Amino acid catabolism

Organism: Jatropha curcas
Source: Plant Reactome R-JCU-5655124; GO: amino acid catabolic process (GO:0009063)

Inferred computationally, by protein orthology, from the curated rice pathway; names of forms and residue numbers follow that pathway's proteins.

Parent pathway: Amino acid metabolism
Child pathways:
- Asparagine degradation I
- Glutamate degradation
- Lysine degradation I
- Lysine degradation II
- Phenylalanine degradation III
- Threonine degradation
- tyrosine degradation I
- Proline degradation
- Valine degradation
- Cysteine degradation

Participating genes (sub-pathways included) (50): JcCA0009542.10, JcCA0045971.30, JcCA0068901.10, JcCA0133521.10, JcCA0138491.10, JcCA0149451.20, JcCA0149501.10, JcCA0149941.20, JcCA0150461.10, JcCA0151911.10, JcCA0152721.10, JcCA0152881.20, JcCA0155011.40, JcCA0155261.20, JcCA0219411.10, JcCA0237851.10, JcCA0294301.10, JcCA0308491.20, JcCA0309581.10, JcCA0312321.30, JcCA0312671.10, JcCA0314441.10, JcCA0314481.20, JcCA0314671.10, JcCB0026001.10, JcCB0049951.10, JcCB0049951.20, JcCB0056041.10, JcCB0058711.10, JcCB0066311.10, JcCB0069051.20, JcCB0075441.10, JcCB0093811.10, JcCB0096811.10, JcCB0115461.10, JcCB0123971.10, JcCB0130221.10, JcCB0140211.10, JcCB0205901.10, JcCB0236511.10, JcCB0254711.10, JcCB0295761.10, JcCB0365551.10, JcCB0373961.10, JcCB0402071.10, JcCB0463991.10, JcCB0652791.10, JcCB0693601.10, JcCB0905621.10, JcPR01D6PKT.10